Central Metabolism in Paracoccus denitrificans PD1222
Subsystem of EMBL GEMs Paracoccus denitrificans PD1222, a genome-scale metabolic model of Paracoccus denitrificans PD1222. It holds 5 reactions and 8 genes.
The model file names no subsystems; reactions are grouped by the subsystem or pathway that their identifiers have in BiGG, VMH, KEGG or MetaCyc, so a group may be only a fragment of its pathway.

- FAD + Glycerol 3-phosphate -> Dihydroxyacetone phosphate + FADH2 in the cytosol. Glycerol-3-phosphate dehydrogenase (FAD) (EC 1.1.99.5), encoded by EO213_RS13905 or glpD.
- H+ + NADPH + Succinic semialdehyde <-> Gamma-hydroxybutyrate + NADP+ in the cytosol. Gamma-hydroxybutyrate dehydrogenase (NADPH) (EC 1.1.1.-, 1.1.1.), encoded by EO213_RS16560.
- Myo-Inositol + NAD+ -> H+ + NADH + 2-Inosose in the cytosol. Inositol 2-dehydrogenase (EC 1.1.1.18), encoded by EO213_RS09475 or EO213_RS01940.
- Acetoacetate + Succinyl-CoA -> Acetoacetyl-CoA + Succinate in the cytosol. 3-oxoacid CoA-transferase (Succinyl-CoA: acetoacetate) (EC 2.8.3.5), encoded by EO213_RS25635 or (EO213_RS25635 and EO213_RS25640).
- ATP + Phosphate + Pyruvate -> AMP + H+ + Phosphoenolpyruvate + Diphosphate in the cytosol. Pyruvate,phosphate dikinase. (EC 2.7.9.1), encoded by EO213_RS10660.

Genes: EO213_RS13905, glpD, EO213_RS16560, EO213_RS09475, EO213_RS01940, EO213_RS25635, EO213_RS25640, EO213_RS10660